Organism: Beta vulgaris subsp. vulgaris
Source: MapMan bin assignment (MapMan store resource 534)

Genes assigned to this bin (9):
bv1_007750_zcgo, bv1_019370_yhfy, bv1_021620_tgsg, bv2_025350_ofxy, bv2_033440_hjkw, bv4_095650_gksz, bv5_101770_jymf, bv5_106090_cxot, bv9_215940_tyyx

MapMan bin: RNA biosynthesis > transcriptional regulation > AHL transcription factor superfamily > clade-A transcription factor (AHL)
Identifier: 15.5.8.1
Parent bin: RNA biosynthesis > transcriptional regulation > AHL transcription factor superfamily
